# triosephosphate isomerase deficiency pathway

Organism: Chinchilla lanigera
Source: Rat Genome Database Pathway Ontology annotations
Evidence codes: ISO sequence orthology

The rare autosomal recessive condition is caused by mutations in the triosephosphate isomerase enzyme involved in glycolysis/gluconeogenesis metabolic pathways.

Genes annotated directly: ISO from SMPDB (21):
- Pgam2 (phosphoglycerate mutase 2)
- Pck1 (phosphoenolpyruvate carboxykinase 1)
- Slc25a11 (solute carrier family 25 member 11)
- Gapdh (glyceraldehyde-3-phosphate dehydrogenase)
- Galm (galactose mutarotase)
- Pgm1 (phosphoglucomutase 1)
- Mdh2 (malate dehydrogenase 2)
- Bpgm (bisphosphoglycerate mutase)
- Mpc1 (mitochondrial pyruvate carrier 1)
- Pank1 (pantothenate kinase 1)
- Slc37a4 (solute carrier family 37 member 4)
- Gpi (glucose-6-phosphate isomerase)
- Fbp1 (fructose-bisphosphatase 1)
- Slc2a2 (solute carrier family 2 member 2)
- Eno1 (enolase 1)
- Pc (pyruvate carboxylase)
- G6pc1 (glucose-6-phosphatase catalytic subunit 1)
- Aldoa (aldolase, fructose-bisphosphate A)
- Tpi1 (triosephosphate isomerase 1)
- Pgam1 (phosphoglycerate mutase 1)
- Hk2 (hexokinase 2)

Identifier: PW:0001628
Parent terms: is a inborn error of carbohydrate metabolism pathway
